A KEGG organism pathway
Organism: Bufo gargarizans (Asiatic toad) (Eukaryotes > Animals > Amphibians > Anura)
Projected from a reference pathway through KEGG orthologs, so not all of it need apply to this organism.

Genes:
- TFRC (122933770): transferrin receptor protein 1 [K06503]
- LAMP1 (122932074): lysosome-associated membrane glycoprotein 1 [K06528]
- LAMP2 (122946067): lysosome-associated membrane glycoprotein 2 isoform X1 [K06528]
- 122927215: hepatic lectin-like [K06563]
- 122927217: hepatic lectin-like [K06563]
- 122927218: hepatic lectin-like [K06563]
- NRP2 (122944579): neuropilin 2 [K06819]
- 122928993: myosin-10-like isoform X1 [K10352]
- MYH10 (122940249): myosin-10 isoform X1 [K10352]
- MYH9 (122944012): myosin-9 [K10352]
- MYH11 (122944451): myosin-11 isoform X1 [K10352]
- PCDH11X (122919558): protocadherin delta 1 [K16498]
- 122922283: protocadherin delta 1 [K16498]
- PCDH1 (122928285): protocadherin delta 1 [K16498]
- 122928773: protocadherin delta 1 [K16498]
- PCDH9 (122933059): protocadherin delta 1 [K16498]
- PCDH7 (122940211): protocadherin delta 1 [K16498]
- 122946850: protocadherin delta 1 [K16498]

Name of this pathway: Virion - Lassa virus and SFTS virus - Bufo gargarizans (Asiatic toad)
KEGG pathway bgar03273
Class: Genetic Information Processing > Information processing in viruses
